KRAS: predicted functional interactions
Reactome functional interaction network. Organism: Homo sapiens.

- KRAS has a predicted functional interaction (classifier score) with AFDN (0.91), CCND1 (0.91), CDC42 (0.91), CDK4 (0.88), CTNNB1 (0.89), EZR (0.88), GRAP2 (0.91), IGF1R (0.90), MINK1 (0.91), MYC (0.89), PIK3CG (0.94), RAB11A (0.91), RAPGEF6 (0.93), RAPH1 (0.91), RASSF2 (0.91), ROCK1 (0.93), ROCK2 (0.93), RPS6KA3 (0.91), RRAS2 (0.93), SCRIB (0.91), SEMA4D (0.91), TSC1 (0.91), TWIST1 (0.89), VRK2 (0.88).